Carbohydrate-active enzymes of one genome, by CAZy family (locus or protein name [GenBank protein]).
Glycoside Hydrolases (GH) in 17 proteins; GlycosylTransferases (GT) in 22 proteins; Carbohydrate Esterases (CE) in 2 proteins; Auxiliary Activitys (AA) in 1 proteins; Carbohydrate-Binding Modules (CBM) in 4 proteins

GH3
  clem_04945 (Ybbd_1) [ASQ45546.1]
  clem_14780 (Ybbd_2) [ASQ47481.1]
GH5
  clem_02275 (CelE) [ASQ45018.1]
GH15
  clem_07295 [ASQ46012.1]
GH18
  clem_12690 (ChiA) [ASQ47072.1]
  clem_08860 (ChiD) [ASQ46323.1]
GH23
  clem_09655 (SlT) [ASQ46481.1]
GH23+CBM50+CBM50+CBM50
  clem_05530 (MltD) [ASQ45662.1]
GH37
  clem_07255 (TreA) [ASQ46004.1]
GH73
  clem_05145 (FlgJ) [ASQ45586.1]
GH81
  clem_03715 [ASQ45301.1]
GH102
  clem_07480 (Mlta_2) [ASQ46049.1]
  clem_03725 (Mlta_1) [ASQ45303.1]
GH103
  clem_10235 (Mltb_1) [ASQ46596.1]
  clem_14460 (Mltb_2) [ASQ47418.1]
GHnc
  clem_05720 [ASQ45699.1]
  clem_06660 [ASQ45887.1]
GT2
  clem_04445 (ArnC) [ASQ45447.1]
  clem_09510 (TuaG) [ASQ46452.1]
  clem_09315 (Wbbl_1) [ASQ46413.1]
  clem_09065 (SunS) [ASQ46364.1]
  clem_14130 [ASQ47352.1]
  clem_09320 (Wbbl_2) [ASQ46414.1]
  clem_07510 (IcaA) [ASQ46055.1]
  clem_00115 [ASQ44590.1]
GT4
  clem_01000 [ASQ44766.1]
GT9
  clem_02620 (RfaQ) [ASQ45085.1]
GT19
  clem_06195 (LpxB) [ASQ45794.1]
GT28
  clem_09135 (MurG) [ASQ46378.1]
GT30
  clem_10810 (WaaA) [ASQ46708.1]
GT45
  clem_12560 [ASQ47047.1]
GT51
  clem_06700 (PbpF) [ASQ45895.1]
  clem_04515 (MrcA) [ASQ45461.1]
GT83
  clem_04465 [ASQ45451.1]
  clem_11335 [ASQ46810.1]
GT119
  clem_01890 (FtsW) [ASQ44941.1]
  clem_06210 (MrdB) (fragment) [ASQ45797.1]
GT121
  clem_09060 [ASQ46363.1]
  clem_09575 [ASQ46465.1]
CE4
  clem_02660 (Pgda_1) [ASQ45093.1]
CE11
  clem_01925 (LpxC) [ASQ44948.1]
AA10+CBM73
  clem_06760 (GbpA) [ASQ45907.1]
CBM50
  clem_02600 (AmiC) [ASQ45081.1]
  clem_05480 (NlpD) [ASQ45652.1]

Name of this entry: Legionella clemsonensis CDC-D5610.